Cysteine and methionine metabolism - Sphingomonas hankookensis
KEGG pathway shan00270
Organism: Sphingomonas hankookensis (Prokaryotes > Bacteria > Alphaproteobacteria > Sphingomonas)
Derived from the reference map by orthology, which does not show that the pathway is active here.
Class: Metabolism > Amino acid metabolism

Cysteine biosynthesis, serine => cysteine (module M00021, complete in this genome)
Step 1: L-Serine <=> O-Acetyl-L-serine. L-Serine + Acetyl-CoA <=> O-Acetyl-L-serine + CoA (R00586, EC 2.3.1.30). Catalysed by serine O-acetyltransferase: PPZ50_07735, PPZ50_16065.
Step 2: O-Acetyl-L-serine + Hydrogen sulfide => L-Cysteine. O-Acetyl-L-serine + Hydrogen sulfide <=> L-Cysteine + Acetate (R00897, EC 2.5.1.47). Catalysed by cysteine synthase: cysK (PPZ50_07615), PPZ50_08720, PPZ50_15885.

Methionine biosynthesis, aspartate => homoserine => methionine (module M00017, partly present)
Step 1: L-Aspartate => 4-Phospho-L-aspartate. ATP + L-Aspartate <=> ADP + 4-Phospho-L-aspartate (R00480, EC 2.7.2.4). Catalysed by aspartate kinase: PPZ50_02190.
Step 2: 4-Phospho-L-aspartate => L-Aspartate 4-semialdehyde. L-Aspartate 4-semialdehyde + Orthophosphate + NADP+ <=> 4-Phospho-L-aspartate + NADPH + H+ (R02291, EC 1.2.1.11). Catalysed by aspartate-semialdehyde dehydrogenase: PPZ50_12960.
Step 3: L-Aspartate 4-semialdehyde <=> L-Homoserine. L-Homoserine + NAD+ <=> L-Aspartate 4-semialdehyde + NADH + H+ (R01773, EC 1.1.1.3). Catalysed by homoserine dehydrogenase: PPZ50_01555. Alternatively: L-Homoserine + NADP+ <=> L-Aspartate 4-semialdehyde + NADPH + H+ (R01775, EC 1.1.1.3). Catalysed by homoserine dehydrogenase: PPZ50_01555.
Step 4: L-Homoserine <=> O-Succinyl-L-homoserine. Succinyl-CoA + L-Homoserine <=> CoA + O-Succinyl-L-homoserine (R01777, EC 2.3.1.46). Catalysed by homoserine O-acetyltransferase/O-succinyltransferase: PPZ50_03525.
Step 5: O-Succinyl-L-homoserine => L-Cystathionine. Reaction R03260. No gene is listed for this step.
Step 6: From the product of step 3: L-Homoserine => O-Phospho-L-homoserine. Reaction R01771. No gene is listed for this step.
Step 7: O-Phospho-L-homoserine => L-Cystathionine. Reaction R13363. No gene is listed for this step.
Step 8: L-Cystathionine => L-Homocysteine. L-Cystathionine + H2O <=> L-Homocysteine + Ammonia + Pyruvate (R01286, EC 4.4.1.13). Catalysed by cysteine-S-conjugate beta-lyase: metC (PPZ50_02945).
Step 9: L-Homocysteine => L-Methionine. 5-Methyltetrahydrofolate + L-Homocysteine <=> Tetrahydrofolate + L-Methionine (R00946, EC 2.1.1.13). Catalysed by 5-methyltetrahydrofolate--homocysteine methyltransferase: metH (PPZ50_10055), PPZ50_10050.

Methionine degradation (module M00035, partly present)
Step 1: L-Methionine => S-Adenosyl-L-methionine. Orthophosphate + Diphosphate + S-Adenosyl-L-methionine <=> ATP + L-Methionine + H2O (R00177, EC 2.5.1.6). Catalysed by S-adenosylmethionine synthetase: metK (PPZ50_13890).
Step 2: S-Adenosyl-L-methionine => S-Adenosyl-L-homocysteine. S-Adenosyl-L-methionine + DNA cytosine <=> S-Adenosyl-L-homocysteine + 5-Methylcytosine in DNA (R04858, EC 2.1.1.37). Catalysed by DNA (cytosine-5)-methyltransferase 1: PPZ50_14640.
Step 3: S-Adenosyl-L-homocysteine => L-Homocysteine. S-Adenosyl-L-homocysteine + H2O <=> Adenosine + L-Homocysteine (R00192, EC 3.13.2.1). Catalysed by adenosylhomocysteinase: ahcY (PPZ50_13645).
Step 4: L-Serine + L-Homocysteine => L-Cystathionine. Reaction R01290. No gene is listed for this step.

Further reactions
  5'-Methylthioadenosine => 5-Methylthio-D-ribose. 5'-Methylthioadenosine + H2O <=> Adenine + 5-Methylthio-D-ribose (R01401, EC 3.2.2.9). Catalysed by adenosylhomocysteine nucleosidase: PPZ50_16590.
  5'-Methylthioadenosine => S-Methyl-5-thio-D-ribose 1-phosphate. 5'-Methylthioadenosine + Orthophosphate <=> Adenine + S-Methyl-5-thio-D-ribose 1-phosphate (R01402, EC 2.4.2.28). Catalysed by purine-nucleoside/S-methyl-5'-thioadenosine phosphorylase / adenosine deaminase: pgeF (PPZ50_00825).
  4-Methylthio-2-oxobutanoic acid => L-Methionine. 4-Methylthio-2-oxobutanoic acid + L-Glutamate <=> L-Methionine + 2-Oxoglutarate (R07396, EC 2.6.1.57). Catalysed by aromatic-amino-acid transaminase: PPZ50_02440.
  S-Adenosyl-L-homocysteine => S-Ribosyl-L-homocysteine. S-Adenosyl-L-homocysteine + H2O <=> S-Ribosyl-L-homocysteine + Adenine (R00194, EC 3.2.2.9). Catalysed by adenosylhomocysteine nucleosidase: PPZ50_16590.
  L-Methionine => Methanethiol. L-Methionine + H2O <=> Methanethiol + Ammonia + 2-Oxobutanoate (R00654, EC 4.4.1.11). Catalysed by methionine-gamma-lyase: PPZ50_00830.
  L-Homoserine => O-Acetyl-L-homoserine. Acetyl-CoA + L-Homoserine <=> CoA + O-Acetyl-L-homoserine (R01776, EC 2.3.1.31). Catalysed by homoserine O-acetyltransferase/O-succinyltransferase: PPZ50_03525.
  2-Oxobutanoate <=> (S)-2-Aminobutanoate. (S)-2-Aminobutanoate + 2-Oxoglutarate <=> 2-Oxobutanoate + L-Glutamate (R10991, EC 2.6.1.42). Catalysed by branched-chain amino acid aminotransferase: PPZ50_12710.
  (S)-2-Aminobutanoate => gamma-L-Glutamyl-L-2-aminobutyrate. ATP + L-Glutamate + (S)-2-Aminobutanoate <=> ADP + Orthophosphate + gamma-L-Glutamyl-L-2-aminobutyrate (R10993, EC 6.3.2.2). Catalysed by glutamate---cysteine ligase: PPZ50_13755.
  gamma-L-Glutamyl-L-2-aminobutyrate => Ophthalmate. ATP + gamma-L-Glutamyl-L-2-aminobutyrate + Glycine <=> ADP + Orthophosphate + Ophthalmate (R10994, EC 6.3.2.3). Catalysed by glutathione synthase: gshB (PPZ50_00860).
  O-Succinyl-L-homoserine => L-Homocysteine. O-Succinyl-L-homoserine + Hydrogen sulfide <=> L-Homocysteine + Succinate (R01288, EC 2.5.1.-). Catalysed by O-succinylhomoserine sulfhydrylase: PPZ50_08705.
  L-Cysteine <=> Pyruvate. L-Cysteine + H2O <=> Hydrogen sulfide + Pyruvate + Ammonia (R00782, EC 4.4.1.13). Catalysed by cysteine-S-conjugate beta-lyase: metC.
  3-Sulfino-L-alanine => 3-Sulfinylpyruvate. 3-Sulfino-L-alanine + 2-Oxoglutarate <=> 3-Sulfinylpyruvate + L-Glutamate (R02619, EC 2.6.1.1). Catalysed by aspartate aminotransferase: PPZ50_02315.
  Mercaptopyruvate => 3-Mercaptolactate. 3-Mercaptolactate + NAD+ <=> Mercaptopyruvate + NADH + H+ (R03104, EC 1.1.1.27). Catalysed by L-lactate dehydrogenase: PPZ50_08345.
  Mercaptopyruvate => Pyruvate. Mercaptopyruvate + Thioredoxin <=> Hydrogen sulfide + Pyruvate + Thioredoxin disulfide (R03105, EC 2.8.1.2). Catalysed by thiosulfate/3-mercaptopyruvate sulfurtransferase: PPZ50_02940.
  L-Cysteine <=> Mercaptopyruvate. L-Cysteine + 2-Oxoglutarate <=> Mercaptopyruvate + Glutamate (R00896, EC 2.6.1.1). Catalysed by aspartate aminotransferase: PPZ50_02315.
  L-Cysteate <=> 3-Sulfopyruvate. L-Cysteate + 2-Oxoglutarate <=> 3-Sulfopyruvate + L-Glutamate (R02433, EC 2.6.1.1). Catalysed by aspartate aminotransferase: PPZ50_02315.
  L-Cystine => Thiocysteine. L-Cystine + H2O <=> Pyruvate + Ammonia + Thiocysteine (R02408, EC 4.4.1.13). Catalysed by cysteine-S-conjugate beta-lyase: metC.
  L-Serine => Dehydroalanine. L-Serine <=> Dehydroalanine + H2O (R00590, EC 4.3.1.17). Catalysed by L-serine dehydratase: PPZ50_15890.
  O-Phospho-L-serine <=> 3-Phosphonooxypyruvate. O-Phospho-L-serine + 2-Oxoglutarate <=> 3-Phosphonooxypyruvate + L-Glutamate (R04173, EC 2.6.1.52). Catalysed by phosphoserine aminotransferase: PPZ50_02720.
  3-Phosphonooxypyruvate <=> 3-Phospho-D-glycerate. 3-Phospho-D-glycerate + NAD+ <=> 3-Phosphonooxypyruvate + NADH + H+ (R01513, EC 1.1.1.95). Catalysed by D-3-phosphoglycerate dehydrogenase / 2-oxoglutarate reductase: serA (PPZ50_02725).
  O-Phospho-L-serine => L-Cysteine. O-Phospho-L-serine + Hydrogen sulfide <=> L-Cysteine + Orthophosphate (R07274, EC 2.5.1.47). Catalysed by cysteine synthase: cysK, PPZ50_08720, PPZ50_15885.
  L-Methionine S-oxide => L-Methionine. L-Methionine + Thioredoxin disulfide + H2O <=> L-Methionine S-oxide + Thioredoxin (R02025, EC 1.8.4.14). Catalysed by L-methionine (R)-S-oxide reductase: PPZ50_13365.
  (2R)-3-Sulfolactate <=> 3-Sulfopyruvate. (2R)-3-Sulfolactate + NAD+ <=> 3-Sulfopyruvate + NADH + H+ (R07136, EC 1.1.1.37). Catalysed by malate dehydrogenase: mdh (PPZ50_01430).

Modules complete in this genome
  Cysteine biosynthesis, serine => cysteine (M00021)
